Pathway: Butanoate metabolism - Lupinus angustifolius (narrow-leaved blue lupine)
KEGG pathway lang00650
Organism: Lupinus angustifolius (narrow-leaved blue lupine) (Eukaryotes > Plants > Eudicots > Pea family)
Derived from the reference map by orthology, which does not show that the pathway is active here.
Class: Metabolism > Carbohydrate metabolism

GABA (gamma-Aminobutyrate) shunt (module M00027, complete in this genome)
1) L-Glutamate => 4-Aminobutanoate. L-Glutamate <=> 4-Aminobutanoate + CO2 (R00261, EC 4.1.1.15). Catalysed by glutamate decarboxylase: 109345149, 109343088, 109339648, 109361610, 109329984.
2) 4-Aminobutanoate <=> Succinate semialdehyde. 4-Aminobutanoate + Pyruvate <=> Succinate semialdehyde + L-Alanine (R10178, EC 2.6.1.96). Catalysed by 4-aminobutyrate---pyruvate transaminase: 109325764, 109354047, 109355542.
3) Succinate semialdehyde => Succinate. Succinate semialdehyde + NAD+ + H2O <=> Succinate + NADH + H+ (R00713, EC 1.2.1.24). Catalysed by succinate-semialdehyde dehydrogenase, mitochondrial: 109347982, 109334436.

Ketone body biosynthesis, acetyl-CoA => acetoacetate/3-hydroxybutyrate/acetone (module M00088, partly present)
1) Acetyl-CoA <=> Acetoacetyl-CoA. 2 Acetyl-CoA <=> CoA + Acetoacetyl-CoA (R00238, EC 2.3.1.9). Catalysed by acetyl-CoA C-acetyltransferase: 109357176, 109341477.
2) Acetoacetyl-CoA + Acetyl-CoA => (S)-3-Hydroxy-3-methylglutaryl-CoA. (S)-3-Hydroxy-3-methylglutaryl-CoA + CoA <=> Acetyl-CoA + H2O + Acetoacetyl-CoA (R01978, EC 2.3.3.10). Catalysed by hydroxymethylglutaryl-CoA synthase: 109331316, 109349997.
3) (S)-3-Hydroxy-3-methylglutaryl-CoA => Acetoacetate + Acetyl-CoA. (S)-3-Hydroxy-3-methylglutaryl-CoA <=> Acetyl-CoA + Acetoacetate (R01360, EC 4.1.3.4). Catalysed by hydroxymethylglutaryl-CoA lyase: 109343306, 109356822, 109339146.
4) Acetoacetate <=> (R)-3-Hydroxybutanoate. Reaction R01361. No gene is listed for this step.
5) From the product of step 3: Acetoacetate => Acetone. Reaction R01366. No gene is listed for this step.

Further reactions
* Pyruvate => (S)-2-Acetolactate. (S)-2-Acetolactate + CO2 <=> 2 Pyruvate (R00226, EC 2.2.1.6). Catalysed by acetolactate synthase I/II/III large subunit: 109345615, 109334150; acetolactate synthase I/III small subunit: 109362798.
* Butanoic acid => Butanoyl-CoA. ATP + Butanoic acid + CoA <=> AMP + Diphosphate + Butanoyl-CoA (R01176, EC 6.2.1.2). Catalysed by acetate/butyrate---CoA ligase: 109363067, 109330118.
* Crotonoyl-CoA <=> (S)-3-Hydroxybutanoyl-CoA. (S)-3-Hydroxybutanoyl-CoA <=> Crotonoyl-CoA + H2O (R03026, EC 4.2.1.17). Catalysed by enoyl-CoA hydratase: 109362205.
* (S)-3-Hydroxybutanoyl-CoA <=> Acetoacetyl-CoA. (S)-3-Hydroxybutanoyl-CoA + NADP+ <=> Acetoacetyl-CoA + NADPH + H+ (R01976, EC 1.1.1.157). Catalysed by 3-hydroxybutyryl-CoA dehydrogenase: 109351921.
* 2-Oxoglutarate => 2-Hydroxyglutarate. 2-Hydroxyglutarate + FAD <=> 2-Oxoglutarate + FADH2 (R03534, EC 1.1.99.2). Catalysed by 2-hydroxyglutarate dehydrogenase: 109336445.
* 4-Hydroxybutanoic acid <=> Succinate semialdehyde. 4-Hydroxybutanoic acid + NADP+ <=> Succinate semialdehyde + H+ + NADPH (R09281, EC 1.1.1.-). Catalysed by glyoxylate/succinic semialdehyde reductase: 109359971, 109336899, 109358533.

Modules complete in this genome
* GABA (gamma-Aminobutyrate) shunt (M00027)
